Organism: Brassica napus
Source: MapMan bin assignment (PLAZA 5.0)

Hydrolase (2):
C08p49720 A09p65640

MapMan bin: Phytohormone action > auxin > biosynthesis > indole-3-acetamide (IAM) pathway
Identifier: 11.2.1.2
Parent bin: Phytohormone action > auxin > biosynthesis
Child terms with annotated genes: Phytohormone action > auxin > biosynthesis > indole-3-acetamide (IAM) pathway > indole-3-acetamide hydrolase (2)
